Protein lipoylation via endogenous pathway in Streptomyces fulvorobeus

Class: Protein modification. Proteins placed by automatic annotation (unreviewed entries).

Sub-pathway: protein N(6)-(lipoyl)lysine from octanoyl-[acyl-carrier-protein]
Step 1 of 2: lipoyl(octanoyl) transferase (EC 2.3.1.181). Genes: lipB (Sfulv_14790, A0A7J0C2P1)
  octanoyl-[ACP] + L-lysyl-[protein] = N(6)-octanoyl-L-lysyl-[protein] + holo-[ACP] + H(+) [RHEA:17665]
Step 2 of 2: lipoyl synthase (EC 2.8.1.8). Genes: lipA (Sfulv_14810, A0A7J0C2D4)
  [[Fe-S] cluster scaffold protein carrying a second [4Fe-4S](2+) cluster] + N(6)-octanoyl-L-lysyl-[protein] + 2 oxidized [2Fe-2S]-[ferredoxin] + 2 S-adenosyl-L-methionine + 4 H(+) = [[Fe-S] cluster scaffold protein] + N(6)-[(R)-dihydrolipoyl]-L-lysyl-[protein] + 4 Fe(3+) + 2 hydrogen sulfide + 2 5'-deoxyadenosine + 2 L-methionine + 2 reduced [2Fe-2S]-[ferredoxin] [RHEA:16585]
